Dimethylallyl diphosphate biosynthesis in Helicobacter bilis ATCC 43879

Class: Isoprenoid biosynthesis. Proteins placed by automatic annotation (unreviewed entries).

Sub-pathway: dimethylallyl diphosphate from (2E)-4-hydroxy-3-methylbutenyl diphosphate
Step 1 of 1: 4-hydroxy-3-methylbut-2-enyl diphosphate reductase (EC 1.17.7.4). Genes: ispH (HRAG_00113, C3XDG7)
  dimethylallyl diphosphate + 2 oxidized [2Fe-2S]-[ferredoxin] + H2O = (2E)-4-hydroxy-3-methylbut-2-enyl diphosphate + 2 reduced [2Fe-2S]-[ferredoxin] + 2 H(+) [RHEA:24825]
  isopentenyl diphosphate + 2 oxidized [2Fe-2S]-[ferredoxin] + H2O = (2E)-4-hydroxy-3-methylbut-2-enyl diphosphate + 2 reduced [2Fe-2S]-[ferredoxin] + 2 H(+) [RHEA:24488]
